One subsystem of 1891094.4 (emmamglass/ProbioticsAndWomensHealth), a genome-scale metabolic model of Pandoraea fibrosis: 17 reactions and 26 genes.
The model file names no subsystems; reactions are grouped by the subsystem or pathway that their identifiers have in BiGG, VMH, KEGG or MetaCyc, so a group may be only a fragment of its pathway.
The model names genes by KEGG entries, such as pfib:PI93_021400. These are probably homologs, not this organism's own genes.

- p-Cumate + NADH + O2 + H+ -> cis-2,3-Dihydroxy-2,3-dihydro-p-cumate + NAD in the cytosol. rxn03561 (EC 1.13.11.-, 1.14.12.-, 1.14.12.25), encoded by pfib:PI93_021400 or pfib:PI93_021405.
- cis-2,3-Dihydroxy-2,3-dihydro-p-cumate + NAD -> 2,3-Dihydroxy-p-cumate + NADH + H+ in the cytosol. cis-2,3-dihydroxy-2,3-dihydro-p-cumate:NAD+ oxidoreductase (EC 1.3.1.58), encoded by pfib:PI93_021415.
- 2,3-Dihydroxy-p-cumate + O2 -> 2-Hydroxy-3-carboxy-6-oxo-7-methylocta-2,4-dienoate + H+ in the cytosol. rxn03562 (EC 1.13.11.-), encoded by pfib:PI93_003020 or cpau:EHF44_23915 or pfib:PI93_021420 or nre:BES08_18560.
- H+ + 2-Hydroxy-3-carboxy-6-oxo-7-methylocta-2,4-dienoate -> 2-Hydroxy-6-oxo-7-methylocta-2,4-dienoate + CO2 in the cytosol. 2-Hydroxy-3-carboxy-6-oxo-7-methylocta-2,4-dienoate carboxy-lyase (EC 4.1.1.-), encoded by pfib:PI93_003025.
- 4-Methylcatechol + O2 -> 2-Hydroxy-5-methyl-cis,cis-muconic semialdehyde + H+ in the cytosol. 4-Methylcatechol:oxygen 2,3-oxidoreductase(decyclizing) (EC 1.13.11.2), encoded by avi:Avi_5318 or fam:OYT1_ch0909 or pmeg:FNZ07_18415 or rxy:Rxyl_1033 or trb:HB776_22600 or nno:NONO_c44050.
- 2-Hydroxy-5-methyl-cis,cis-muconic semialdehyde + H2O + NAD <-> 2-Hydroxy-5-methyl-cis,cis-muconate + NADH + 2 H+ in the cytosol. 2-Hydroxy-5-Methyl-Cis,Cis-Muconic Semialdehyde:Nad+ 6-Oxidoreductase (EC 1.2.1.32), encoded by pfib:PI93_002965 or pfib:PI93_010955.
- 2-Hydroxy-5-methyl-cis,cis-muconate <-> 2-Oxo-5-methyl-cis-muconate in the cytosol. 2-Hydroxy-5-Methyl-Cis,Cis-Muconate 2-Oxo-5-Methyl-Cis-Muconate Isomerase (EC 5.3.2.-), encoded by pfib:PI93_019395 or ppk:U875_18225 or pol:Bpro_0509 or pfib:PI93_008975 or pfib:PI93_011975.
- 2-Oxo-5-methyl-cis-muconate + H+ -> 2-Hydroxy-cis-hex-2,4-dienoate + CO2 in the cytosol. 2-Oxo-5-methyl-cis-muconate carboxy-lyase (EC 4.1.1.77), encoded by pfib:PI93_022455.
- H2O + 2-Hydroxy-5-methyl-cis,cis-muconic semialdehyde -> 2-Hydroxy-cis-hex-2,4-dienoate + Formate + H+ in the cytosol. 2-Hydroxy-5-methyl-cis,cis-muconic-semialdehyde formylhydrolase (EC 3.7.1.9), encoded by ica:Intca_1090.
- 3-Methylcatechol + O2 -> 2-Hydroxy-6-oxo-hept-2,4-dienoate + H+ in the cytosol. 3-Methylcatechol:oxygen 2,3-oxidoreductase(decyclizing) (EC 1.13.11.2), encoded by avi:Avi_5318 or fam:OYT1_ch0909 or pmeg:FNZ07_18415 or rxy:Rxyl_1033 or trb:HB776_22600 or nno:NONO_c44050.
- o-Tolualdehyde + H2O + NADP <-> NADPH + 2 H+ + o-Toluate in the cytosol. rxn03934 (EC 1.2.1.28, 1.2.1.7), encoded by pfib:PI93_001165.
- o-Toluate + NADH + O2 + H+ -> 1,2-Dihydroxy-6-methylcyclohexa-3,5-dienecarboxylate + NAD in the cytosol. rxn03728 (EC 1.14.12.-), encoded by phs:C2L64_45055 or hoh:Hoch_5279.
- m-Tolualdehyde + H2O + NADP <-> m-toluate + NADPH + 2 H+ in the cytosol. rxn03935 (EC 1.2.1.28, 1.2.1.7), encoded by pfib:PI93_001165.
- m-toluate + NADH + O2 + H+ -> 1,2-Dihydroxy-3-methylcyclohexa-3,5-dienecarboxylate + NAD in the cytosol. benzoate 1,2-dioxygenase (EC 1.14.12.-), encoded by phs:C2L64_45055 or hoh:Hoch_5279.
- p-Tolualdehyde + H2O + NADP <-> Toluate + NADPH + 2 H+ in the cytosol. p-Methylbenzaldehyde:NADP+ oxidoreductase (EC 1.2.1.28, 1.2.1.7), encoded by pfib:PI93_001165.
- Toluate + NADPH + O2 + H+ -> 4-Methylcyclohexa-3,5-diene-1,2-cis-diol-1-carboxylic acid + NADP in the cytosol. rxn03603 (EC 1.14.12.-), encoded by phs:C2L64_45055 or hoh:Hoch_5279.
- NADH + O2 + H+ + Toluate -> 4-Methylcyclohexa-3,5-diene-1,2-cis-diol-1-carboxylic acid + NAD in the cytosol. benzoate 1,2-dioxygenase (EC 1.14.12.-), encoded by phs:C2L64_45055 or hoh:Hoch_5279.

Subsystem: Xylene degradation